L-proline biosynthesis in Blastococcus saxobsidens

Class: Amino-acid biosynthesis. Proteins placed by automatic annotation (unreviewed entries).

Sub-pathway: L-glutamate 5-semialdehyde from L-glutamate
Step 1 of 2: glutamate 5-kinase (EC 2.7.2.11). Genes: proB (BKA19_0546, A0A4Q7Y472)
  L-glutamate + ATP = L-glutamyl 5-phosphate + ADP [RHEA:14877]
Step 2 of 2: glutamate-5-semialdehyde dehydrogenase (EC 1.2.1.41). Genes: proA (BKA19_0553, A0A4Q7Y321)
  L-glutamate 5-semialdehyde + phosphate + NADP(+) = L-glutamyl 5-phosphate + NADPH + H(+) [RHEA:19541]

Sub-pathway: L-proline from L-glutamate 5-semialdehyde
Step 1 of 1: pyrroline-5-carboxylate reductase (EC 1.5.1.2). Genes: proC (BKA19_3024, A0A4Q7YA89)
  L-proline + NADP(+) = (S)-1-pyrroline-5-carboxylate + NADPH + 2 H(+) [RHEA:14109]
  L-proline + NAD(+) = (S)-1-pyrroline-5-carboxylate + NADH + 2 H(+) [RHEA:14105]
